A KEGG organism pathway
Organism: Hippoglossus hippoglossus (Atlantic halibut) (Eukaryotes > Animals > Fishes > other Teleostei)
The steps and any description are KEGG's general ones. This genome's genes are matched to them by orthology.

## Reaction sequence 1
1) GTP => Formamidopyrimidine nucleoside triphosphate. GTP + H2O <=> Formamidopyrimidine nucleoside triphosphate (R00428, EC 3.5.4.16). Catalysed by GTP cyclohydrolase IA: gch1 (117752446), gch2 (117752671), 117760627, 117760629, 117775404.
2) Formamidopyrimidine nucleoside triphosphate => 2,5-Diaminopyrimidine nucleoside triphosphate. Formamidopyrimidine nucleoside triphosphate + H2O <=> 2,5-Diaminopyrimidine nucleoside triphosphate + Formate (R05046, EC 3.5.4.16). Catalysed by GTP cyclohydrolase IA: gch1, gch2, 117760627, 117760629, 117775404.
3) 2,5-Diaminopyrimidine nucleoside triphosphate <=> 2,5-Diamino-6-(5'-triphosphoryl-3',4'-trihydroxy-2'-oxopentyl)-amino-4-oxopyrimidine (R05048, EC 3.5.4.16). Catalysed by GTP cyclohydrolase IA: gch1, gch2, 117760627, 117760629, 117775404.
4) 2,5-Diamino-6-(5'-triphosphoryl-3',4'-trihydroxy-2'-oxopentyl)-amino-4-oxopyrimidine => 7,8-Dihydroneopterin 3'-triphosphate. 7,8-Dihydroneopterin 3'-triphosphate + H2O <=> 2,5-Diamino-6-(5'-triphosphoryl-3',4'-trihydroxy-2'-oxopentyl)-amino-4-oxopyrimidine (R04639, EC 3.5.4.16). Catalysed by GTP cyclohydrolase IA: gch1, gch2, 117760627, 117760629, 117775404.
5) 7,8-Dihydroneopterin 3'-triphosphate => 6-Pyruvoyltetrahydropterin. 7,8-Dihydroneopterin 3'-triphosphate <=> 6-Pyruvoyltetrahydropterin + Triphosphate (R04286, EC 4.2.3.12). Catalysed by 6-pyruvoyltetrahydropterin/6-carboxytetrahydropterin synthase: pts (117753160).
6) 6-Pyruvoyltetrahydropterin => Tetrahydrobiopterin. Tetrahydrobiopterin + 2 NADP+ <=> 6-Pyruvoyltetrahydropterin + 2 NADPH + 2 H+ (R08208, EC 1.1.1.153). Catalysed by sepiapterin reductase: 117768530, spra (117771436).

## Reaction sequence 2
1) GTP => (8S)-3',8-Cyclo-7,8-dihydroguanosine 5'-triphosphate. GTP + S-Adenosyl-L-methionine + Reduced acceptor <=> (8S)-3',8-Cyclo-7,8-dihydroguanosine 5'-triphosphate + 5'-Deoxyadenosine + L-Methionine + Acceptor (R09394, EC 4.1.99.22). Catalysed by GTP 3',8-cyclase / cyclic pyranopterin monophosphate synthase: mocs1 (117755604).
2) (8S)-3',8-Cyclo-7,8-dihydroguanosine 5'-triphosphate => Precursor Z. (8S)-3',8-Cyclo-7,8-dihydroguanosine 5'-triphosphate + H2O <=> Precursor Z + Diphosphate (R11372, EC 4.6.1.17). Catalysed by GTP 3',8-cyclase / cyclic pyranopterin monophosphate synthase: mocs1.
3) Precursor Z => Molybdopterin. Precursor Z + 2 Thiocarboxy-[sulfur-carrier protein] <=> Molybdopterin + 2 Sulfur-carrier protein (R09395, EC 2.8.1.12). Catalysed by molybdopterin synthase catalytic subunit: 117767899.
4) Molybdopterin => Adenylated molybdopterin. ATP + Molybdopterin <=> Diphosphate + Adenylated molybdopterin (R09726, EC 2.7.7.75). Catalysed by gephyrin: gphna (117756181), gphnb (117758215).
5) Adenylated molybdopterin => Molybdoenzyme molybdenum cofactor. Adenylated molybdopterin + Molybdate <=> Molybdoenzyme molybdenum cofactor + AMP + H2O (R09735, EC 2.10.1.1). Catalysed by gephyrin: gphna, gphnb.

## Reaction sequence 3 (genes listed for only part of it)
1) GTP => Formamidopyrimidine nucleoside triphosphate. Reaction R00428 (gch1, gch2, 117760627, 117760629, 117775404), as in step 1 of reaction sequence 1.
2) Formamidopyrimidine nucleoside triphosphate => 2,5-Diaminopyrimidine nucleoside triphosphate. Reaction R05046 (gch1, gch2, 117760627, 117760629, 117775404), as in step 2 of reaction sequence 1.
3) 2,5-Diaminopyrimidine nucleoside triphosphate => 2,5-Diamino-6-(5'-triphosphoryl-3',4'-trihydroxy-2'-oxopentyl)-amino-4-oxopyrimidine. Reaction R05048 (gch1, gch2, 117760627, 117760629, 117775404), as in step 3 of reaction sequence 1.
4) 2,5-Diamino-6-(5'-triphosphoryl-3',4'-trihydroxy-2'-oxopentyl)-amino-4-oxopyrimidine => 7,8-Dihydroneopterin 3'-triphosphate. Reaction R04639 (gch1, gch2, 117760627, 117760629, 117775404), as in step 4 of reaction sequence 1.
5) 7,8-Dihydroneopterin 3'-triphosphate => Dihydroneopterin phosphate. Reaction R04638. No gene is listed for this step.
6) Dihydroneopterin phosphate => 7,8-Dihydroneopterin. Reaction R04621. No gene is listed for this step.
- Alternative to steps 5-6: 7,8-Dihydroneopterin 3'-triphosphate => 7,8-Dihydroneopterin. 7,8-Dihydroneopterin 3'-triphosphate + 3 H2O <=> 7,8-Dihydroneopterin + 3 Orthophosphate (R04620, EC 3.1.3.1). Catalysed by alkaline phosphatase: alpi.1 (117760433), alpi.2 (117760434), alpl (117761927), alp3 (117772711).
7) 7,8-Dihydroneopterin => 6-(Hydroxymethyl)-7,8-dihydropterin. Reaction R03504. No gene is listed for this step.
8) 6-(Hydroxymethyl)-7,8-dihydropterin => 6-Hydroxymethyl-7,8-dihydropterin diphosphate. Reaction R03503. No gene is listed for this step.
9) From the product of step 7: 6-(Hydroxymethyl)-7,8-dihydropterin => Dihydropteroate. Reaction R03066. No gene is listed for this step.
10) From the product of step 8: 6-Hydroxymethyl-7,8-dihydropterin diphosphate => Dihydropteroate. Reaction R03067. No gene is listed for this step.
11) Dihydropteroate => Dihydrofolate. ATP + Dihydropteroate + L-Glutamate <=> ADP + Orthophosphate + Dihydrofolate (R02237, EC 6.3.2.17). Catalysed by folylpolyglutamate synthase: 117767842, fpgs (117771904).
12) Dihydrofolate <=> Tetrahydrofolate. Tetrahydrofolate + NAD+ <=> Dihydrofolate + NADH + H+ (R00936, EC 1.5.1.3). Catalysed by dihydrofolate reductase: zgc:153031 (117763746), dhfr (117767895). Alternatively: Tetrahydrofolate + NADP+ <=> Dihydrofolate + NADPH + H+ (R00939, EC 1.5.1.3). Catalysed by dihydrofolate reductase: zgc:153031, dhfr.

## Further reactions
- 7,8-Dihydroneopterin 3'-triphosphate => 6-Carboxy-5,6,7,8-tetrahydropterin. 7,8-Dihydroneopterin 3'-triphosphate + H2O <=> 6-Carboxy-5,6,7,8-tetrahydropterin + Acetaldehyde + Triphosphate (R09959, EC 4.1.2.50). Catalysed by 6-pyruvoyltetrahydropterin/6-carboxytetrahydropterin synthase: pts.
- Dihydrofolate <=> Folate. Dihydrofolate + NAD+ <=> Folate + NADH + H+ (R02235, EC 1.5.1.3). Catalysed by dihydrofolate reductase: zgc:153031, dhfr.
- Folate => Tetrahydrofolate. Tetrahydrofolate + 2 NAD+ <=> Folate + 2 NADH + 2 H+ (R00937, EC 1.5.1.3). Catalysed by dihydrofolate reductase: zgc:153031, dhfr.
- Tetrahydrofolate <=> THF-L-glutamate. ATP + Tetrahydrofolate + L-Glutamate <=> ADP + Orthophosphate + THF-L-glutamate (R00942, EC 6.3.2.17). Catalysed by folylpolyglutamate synthase: 117767842, fpgs.
- Folate => Tetrahydrofolate. Tetrahydrofolate + 2 NADP+ <=> Folate + 2 NADPH + 2 H+ (R00940, EC 1.5.1.3). Catalysed by dihydrofolate reductase: zgc:153031, dhfr.
- Dihydrofolate <=> Folate. Dihydrofolate + NADP+ <=> Folate + NADPH + H+ (R02236, EC 1.5.1.3). Catalysed by dihydrofolate reductase: zgc:153031, dhfr.
- 6-Pyruvoyltetrahydropterin => 6-Lactoyl-5,6,7,8-tetrahydropterin. 6-Lactoyl-5,6,7,8-tetrahydropterin + NADP+ <=> 6-Pyruvoyltetrahydropterin + NADPH + H+ (R04285, EC 1.1.1.184, 1.1.1.21). Catalysed by aldehyde reductase: 117757393; carbonyl reductase 1: cbr1 (117775513).
- 6-Lactoyl-5,6,7,8-tetrahydropterin => Tetrahydrobiopterin. Tetrahydrobiopterin + NADP+ <=> 6-Lactoyl-5,6,7,8-tetrahydropterin + NADPH + H+ (R01813, EC 1.1.1.153). Catalysed by sepiapterin reductase: 117768530, spra.
- Tetrahydrobiopterin => 4a-Hydroxytetrahydrobiopterin. L-Phenylalanine + Tetrahydrobiopterin + Oxygen <=> L-Tyrosine + 4a-Hydroxytetrahydrobiopterin (R07211, EC 1.14.16.1). Catalysed by phenylalanine-4-hydroxylase: pah (117757139).
- 4a-Hydroxytetrahydrobiopterin => Dihydrobiopterin. 4a-Hydroxytetrahydrobiopterin <=> Dihydrobiopterin + H2O (R04734, EC 4.2.1.96). Catalysed by 4a-hydroxytetrahydrobiopterin dehydratase: 117774505, pcbd1 (117775329).
- Dihydrobiopterin <=> Tetrahydrobiopterin. Dihydrobiopterin + NADH + H+ <=> Tetrahydrobiopterin + NAD+ (R01793, EC 1.5.1.34). Catalysed by dihydropteridine reductase: qdpra (117769462).
- Tetrahydrobiopterin => 4a-Hydroxytetrahydrobiopterin. L-Tyrosine + Tetrahydrobiopterin + Oxygen <=> 3,4-Dihydroxy-L-phenylalanine + 4a-Hydroxytetrahydrobiopterin (R07212, EC 1.14.16.2). Catalysed by tyrosine 3-monooxygenase: th2 (117757137), th (117763623).
- Tetrahydrobiopterin => 4a-Hydroxytetrahydrobiopterin. L-Tryptophan + Tetrahydrobiopterin + Oxygen <=> 5-Hydroxy-L-tryptophan + 4a-Hydroxytetrahydrobiopterin (R07213, EC 1.14.16.4). Catalysed by tryptophan 5-monooxygenase: tph1a (117762606), tph2 (117762648).
- Dihydrobiopterin <=> Tetrahydrobiopterin. Dihydrobiopterin + NADPH + H+ <=> Tetrahydrobiopterin + NADP+ (R01794, EC 1.5.1.34). Catalysed by dihydropteridine reductase: qdpra.
- 7,8-Dihydrobiopterin => Tetrahydrobiopterin. Tetrahydrobiopterin + NADP+ <=> 7,8-Dihydrobiopterin + NADPH + H+ (R11765, EC 1.5.1.3). Catalysed by dihydrofolate reductase: zgc:153031, dhfr.
- Sepiapterin => 7,8-Dihydrobiopterin. 7,8-Dihydrobiopterin + NADP+ <=> Sepiapterin + NADPH + H+ (R02975, EC 1.1.1.153, 1.1.1.184). Catalysed by sepiapterin reductase: 117768530, spra; carbonyl reductase 1: cbr1.
- 6-Pyruvoyltetrahydropterin => 6-(1'-Hydroxy-2'-oxopropyl)-tetrahydropterin. 6-(1'-Hydroxy-2'-oxopropyl)-tetrahydropterin + NADP+ <=> 6-Pyruvoyltetrahydropterin + NADPH + H+ (R11763, EC 1.1.1.153). Catalysed by sepiapterin reductase: 117768530, spra.
- 6-(1'-Hydroxy-2'-oxopropyl)-tetrahydropterin => Tetrahydrobiopterin. Tetrahydrobiopterin + NADP+ <=> 6-(1'-Hydroxy-2'-oxopropyl)-tetrahydropterin + NADPH + H+ (R11764, EC 1.1.1.21). Catalysed by aldehyde reductase: 117757393.
- Molybdoenzyme molybdenum cofactor => Thio-molybdenum cofactor. Molybdoenzyme molybdenum cofactor + L-Cysteine + Reduced acceptor + H+ <=> Thio-molybdenum cofactor + L-Alanine + H2O + Acceptor (R11583, EC 2.8.1.9). Catalysed by molybdenum cofactor sulfurtransferase: mocos (117775157).
- THF-polyglutamate <=> THF-polyglutamate. ATP + THF-polyglutamate(n) + L-Glutamate <=> ADP + Orthophosphate + THF-polyglutamate(n+1) (R04241, EC 6.3.2.17). Catalysed by folylpolyglutamate synthase: 117767842, fpgs.
- THF-polyglutamate => Tetrahydrofolate. THF-polyglutamate + (n-1) H2O <=> Tetrahydrofolate + (n-1) L-Glutamate (R04242, EC 3.4.19.9). Catalysed by gamma-glutamyl hydrolase: ggh (117754203), 117761174, 117761760, 117761761, 117761762, gghl (117768541).

Name of this pathway: Folate biosynthesis - Hippoglossus hippoglossus (Atlantic halibut)
KEGG pathway hhip00790
Class: Metabolism > Metabolism of cofactors and vitamins

## Modules complete in this genome
- Tetrahydrobiopterin biosynthesis, GTP => BH4 (M00842)
- Molybdenum cofactor biosynthesis, GTP => molybdenum cofactor (M00880)
